A KEGG organism pathway
Organism: Methanolacinia petrolearia (Prokaryotes > Archaea > Methanobacteriota > Methanolacinia)
The steps and any description are KEGG's general ones. This genome's genes are matched to them by orthology.

Genes:
- Mpet_0231: ATP synthase, A subunit [K02117; EC 7.1.2.2, 7.2.2.1]
- Mpet_0232: H+transporting two-sector ATPase alpha/beta subunit central region [K02118]
- Mpet_0229: ATP synthase A1, C subunit [K02119]
- Mpet_0233: V-type ATPase, D subunit [K02120]
- Mpet_0228: H+transporting two-sector ATPase E subunit [K02121]
- Mpet_0230: Vacuolar H+transporting two-sector ATPase F subunit [K02122]
- Mpet_0225: V-type H+-transporting ATPase subunit E [K02107]
- Mpet_0226: V-type ATPase 116 kDa subunit [K02123]
- Mpet_0227: H+transporting two-sector ATPase C subunit [K02124]
- Mpet_2552: plasma-membrane proton-efflux P-type ATPase [K01535; EC 7.1.2.1]
- Mpet_1501: Inorganic diphosphatase [K15986; EC 3.6.1.1]
- Mpet_1488: Polyphosphate kinase [K00937; EC 2.7.4.1]

Compounds on the reference map, across all species:
H2O; ATP; NAD+; NADH; Oxygen; ADP; Orthophosphate; Diphosphate; Succinate; H+; Fumarate; Triphosphate

This pathway is Oxidative phosphorylation - Methanolacinia petrolearia.
KEGG pathway mpi00190
Class: Metabolism > Energy metabolism

Modules complete in this genome:
- V/A-type ATPase, prokaryotes (M00159)
